Fatty acid biosynthesis in Alkalihalophilus pseudofirmus OF4

Class: Lipid metabolism. Proteins placed by automatic annotation (unreviewed entries).

Member: beta-ketoacyl-[acyl-carrier-protein] synthase III (EC 2.3.1.180); branched-chain beta-ketoacyl-[acyl-carrier-protein] synthase (EC 2.3.1.300). Genes: fabH (BpOF4_02090, D3FVH0)
  malonyl-[ACP] + acetyl-CoA + H(+) = 3-oxobutanoyl-[ACP] + CO2 + CoA [RHEA:12080]
  2-methylpropanoyl-CoA + malonyl-[ACP] + H(+) = 4-methyl-3-oxopentanoyl-[ACP] + CO2 + CoA [RHEA:42268]
  butanoyl-CoA + malonyl-[ACP] + H(+) = 3-oxohexanoyl-[ACP] + CO2 + CoA [RHEA:42248]
  hexanoyl-CoA + malonyl-[ACP] + H(+) = 3-oxooctanoyl-[ACP] + CO2 + CoA [RHEA:42256]
  3-methylbutanoyl-CoA + malonyl-[ACP] + H(+) = 5-methyl-3-oxohexanoyl-[ACP] + CO2 + CoA [RHEA:42272]
  propanoyl-CoA + malonyl-[ACP] + H(+) = 3-oxopentanoyl-[ACP] + CO2 + CoA [RHEA:42244]
  (2S)-2-methylbutanoyl-CoA + malonyl-[ACP] + H(+) = (4S)-4-methyl-3-oxohexanoyl-[ACP] + CO2 + CoA [RHEA:42276]
  pentanoyl-CoA + malonyl-[ACP] + H(+) = 3-oxoheptanoyl-[ACP] + CO2 + CoA [RHEA:42252]
  heptanoyl-CoA + malonyl-[ACP] + H(+) = 3-oxononanoyl-[ACP] + CO2 + CoA [RHEA:42260]
Member: 3-oxoacyl-[acyl-carrier-protein] reductase (EC 1.1.1.100). Genes: fabG (BpOF4_00355, D3FT72), BpOF4_16105 (D3G0V8)
  a (3R)-hydroxyacyl-[ACP] + NADP(+) = a 3-oxoacyl-[ACP] + NADPH + H(+) [RHEA:17397]
Member: beta-ketoacyl-[acyl-carrier-protein] synthase I (EC 2.3.1.41); beta-ketoacyl-[acyl-carrier-protein] synthase II (EC 2.3.1.179). Genes: BpOF4_02085 (D3FVG9)
  a fatty acyl-[ACP] + malonyl-[ACP] + H(+) = a 3-oxoacyl-[ACP] + holo-[ACP] + CO2 [RHEA:22836]
  (9Z)-hexadecenoyl-[ACP] + malonyl-[ACP] + H(+) = 3-oxo-(11Z)-octadecenoyl-[ACP] + holo-[ACP] + CO2 [RHEA:55040]
Other members. Genes: acpP (BpOF4_00350, D3FT71), accB (BpOF4_01545, D3FUV1), accB (BpOF4_02455, D3FVP3)
